EMBL GEMs Syntrophobotulus glycolicus DSM 8271: Transport, Outer Membrane Porin
Organism: Syntrophobotulus glycolicus DSM 8271
51 reactions and 1 gene.
The model file names no subsystems; reactions are grouped by the subsystem or pathway that their identifiers have in BiGG, VMH, KEGG or MetaCyc, so a group may be only a fragment of its pathway.

1. LalaDgluMdap (tripeptide) transport via diffusion (extracellular to periplasm) (3PEPTtex)
   L-alanine-D-glutamate-meso-2,6-diaminoheptanedioate [extracellular space] <-> L-alanine-D-glutamate-meso-2,6-diaminoheptanedioate [periplasm]

2. Acetate transport via diffusion (extracellular to periplasm) (ACtex)
   Acetate [extracellular space] <-> Acetate [periplasm]
   Genes: WP_013625746.1

3. GlcNAc-anhMurNAc transport via diffusion (extracellular to periplasm) (ANHGMtex)
   N-Acetyl-D-glucosamine(anhydrous)N-Acetylmuramic acid [extracellular space] <-> N-Acetyl-D-glucosamine(anhydrous)N-Acetylmuramic acid [periplasm]

4. Arsenite transport via diffusion (extracellular to periplasm) (ASO3tex)
   Arsenite [extracellular space] <-> Arsenite [periplasm]

5. Butyrate transport via diffusion (extracellular to periplasm) (BUTtex)
   Butyrate (n-C4:0) [extracellular space] <-> Butyrate (n-C4:0) [periplasm]
   Genes: WP_013625746.1

6. Calcium (Ca+2) transport via diffusion (extracellular to periplasm) (CA2tex), EC 3.6.3.8
   Calcium [extracellular space] <-> Calcium [periplasm]
   Genes: WP_013625746.1

7. Cadmium (Cd+2) transport via diffusion (extracellular to periplasm) (CD2tex)
   Cadmium [extracellular space] <-> Cadmium [periplasm]
   Genes: WP_013625746.1

8. Chloride (Cl-1) transport via diffusion (extracellular to periplasm) (CLtex)
   Chloride [extracellular space] <-> Chloride [periplasm]
   Genes: WP_013625746.1

9. CO2 transport via diffusion (extracellular to periplasm) (CO2tex)
   CO2 [extracellular space] <-> CO2 [periplasm]
   Genes: WP_013625746.1

10. Cobalt (Co+2) transport via diffusion (extracellular to periplasm) (COBALT2tex)
   Co2+ [extracellular space] <-> Co2+ [periplasm]
   Genes: WP_013625746.1

11. Copper (Cu+2) transport via diffusion (extracellular to periplasm) (CU2tex)
   Cu2+ [extracellular space] <-> Cu2+ [periplasm]
   Genes: WP_013625746.1

12. D-Alanine transport via diffusion (extracellular to periplasm) (DALAtex)
   D-Alanine [extracellular space] <-> D-Alanine [periplasm]

13. Decanoate transport via diffusion (extracellular to periplasm) (DCAtex)
   Decanoate (n-C10:0) [extracellular space] <-> Decanoate (n-C10:0) [periplasm]

14. D-lactate transport via diffusion (extracellular to periplasm) (D_LACtex)
   D-Lactate [extracellular space] <-> D-Lactate [periplasm]

15. Ethanol transport via diffusion (extracellular to periplasm) (ETOHtex)
   Ethanol [extracellular space] <-> Ethanol [periplasm]
   Genes: WP_013625746.1

16. Formaldehyde transport via diffusion (extracellular to periplasm) (FALDtex)
   Formaldehyde [extracellular space] <-> Formaldehyde [periplasm]

17. Iron (II) transport via diffusion (extracellular to periplasm) (FE2tex)
   Fe2+ [extracellular space] <-> Fe2+ [periplasm]
   Genes: WP_013625746.1

18. Formate transport via diffusion (extracellular to periplasm) (FORtex)
   Formate [extracellular space] <-> Formate [periplasm]
   Genes: WP_013625746.1

19. Glycero-3-phosphoethanolamine transport via diffusion (extracellular to periplasm) (G3PEtex)
   Sn-Glycero-3-phosphoethanolamine [extracellular space] <-> Sn-Glycero-3-phosphoethanolamine [periplasm]

20. Glycerophoglycerol transport via diffusion (extracellular to periplasm) (G3PGtex)
   Glycerophosphoglycerol [extracellular space] <-> Glycerophosphoglycerol [periplasm]

21. D-galacturonate transport via diffusion (extracellular to periplasm) (GALURtex)
   D-Galacturonate [extracellular space] <-> D-Galacturonate [periplasm]
   Genes: WP_013625746.1

22. D-glucuronat transport via diffusion (extracellular to periplasm) (GLCURtex)
   D-Glucuronate [extracellular space] <-> D-Glucuronate [periplasm]
   Genes: WP_013625746.1

23. Glycerol transport via diffusion (extracellular to periplasm) (GLYCtex)
   Glycerol [extracellular space] <-> Glycerol [periplasm]
   Genes: WP_013625746.1

24. H2O transport via diffusion (extracellular to periplasm) (H2Otex)
   H2O [extracellular space] <-> H2O [periplasm]
   Genes: WP_013625746.1 (can also be spontaneous)

25. Hydrogen transport via diffusion (extracellular to periplasm) (H2tex)
   H2 [extracellular space] <-> H2 [periplasm]
   Genes: WP_013625746.1

26. Proton transport via diffusion (extracellular to periplasm) (Htex)
   H+ [extracellular space] <-> H+ [periplasm]
   Genes: WP_013625746.1

27. Hypoxanthine transport via diffusion (extracellular to periplasm) (HYXNtex)
   Hypoxanthine [extracellular space] <-> Hypoxanthine [periplasm]
   Genes: WP_013625746.1

28. L-isoleucine transport via diffusion (extracellular to periplasm) (ILEtex)
   L-Isoleucine [extracellular space] <-> L-Isoleucine [periplasm]
   Genes: WP_013625746.1

29. Potassium transport via diffusion (extracellular to periplasm) (Ktex)
   Potassium [extracellular space] <-> Potassium [periplasm]
   Genes: WP_013625746.1

30. L-leucine transport via diffusion (extracellular to periplasm) (LEUtex)
   L-Leucine [extracellular space] <-> L-Leucine [periplasm]
   Genes: WP_013625746.1

31. L-lactate transport via diffusion (extracellular to periplasm) (L_LACtex)
   L-Lactate [extracellular space] <-> L-Lactate [periplasm]

32. L-lysine transport via diffusion (extracellular to periplasm) (LYStex)
   L-Lysine [extracellular space] <-> L-Lysine [periplasm]
   Genes: WP_013625746.1

33. Methanol transport via diffusion (extracellular to periplasm) (MEOHtex)
   Methanol [extracellular space] <-> Methanol [periplasm]
   Genes: WP_013625746.1

34. Magnesium (Mg+2) transport via diffusion (extracellular to periplasm) (MG2tex)
   Magnesium [extracellular space] <-> Magnesium [periplasm]
   Genes: WP_013625746.1

35. Manganese (Mn+2) transport via diffusion (extracellular to periplasm) (MNtex)
   Mn2+ [extracellular space] <-> Mn2+ [periplasm]
   Genes: WP_013625746.1

36. Molybdate transport via diffusion (extracellular to periplasm) (MOBDtex)
   Molybdate [extracellular space] <-> Molybdate [periplasm]
   Genes: WP_013625746.1

37. Methanesulfonate transport via diffusion (extracellular to periplasm) (MSO3tex)
   Methanesulfonate [extracellular space] <-> Methanesulfonate [periplasm]
   Genes: WP_013625746.1

38. Sodium transport via diffusion (extracellular to periplasm) (NAtex)
   Sodium [extracellular space] <-> Sodium [periplasm]
   Genes: WP_013625746.1

39. Ammonia transport via diffusion (extracellular to periplasm) (NH4tex)
   Ammonium [extracellular space] <-> Ammonium [periplasm]
   Genes: WP_013625746.1 (can also be spontaneous)

40. Nickel transport via diffusion (extracellular to periplasm) (NI2tex)
   Nickel [extracellular space] <-> Nickel [periplasm]
   Genes: WP_013625746.1

41. Nitrite transport via diffusion (extracellular to periplasm) (NO2tex)
   Nitrite [extracellular space] <-> Nitrite [periplasm]
   Genes: WP_013625746.1

42. Nitrate transport via diffusion (extracellular to periplasm) (NO3tex)
   Nitrate [extracellular space] <-> Nitrate [periplasm]
   Genes: WP_013625746.1

43. Octanoate transport via diffusion (extracellular to periplasm) (OCTAtex)
   Octanoate (n-C8:0) [extracellular space] <-> Octanoate (n-C8:0) [periplasm]

44. Phosphate transport via diffusion (extracellular to periplasm) (PItex)
   Phosphate [extracellular space] <-> Phosphate [periplasm]
   Genes: WP_013625746.1

45. Propionate transport via diffusion (PPAtex)
   Propionate (n-C3:0) [extracellular space] <-> Propionate (n-C3:0) [periplasm]
   Genes: WP_013625746.1

46. Pyruvate transport via diffusion (extracellular to periplasm) (PYRtex)
   Pyruvate [extracellular space] <-> Pyruvate [periplasm]
   Genes: WP_013625746.1

47. Sulfite transport via diffusion (extracellular to periplasm) (SO3tex)
   Sulfite [extracellular space] <-> Sulfite [periplasm]
   Genes: WP_013625746.1

48. Sulfate transport via diffusion (extracellular to periplasm) (SO4tex)
   Sulfate [extracellular space] <-> Sulfate [periplasm]
   Genes: WP_013625746.1

49. Thiosulfate transport via diffusion (extracellular to periplasm) (TSULtex)
   Thiosulfate [extracellular space] <-> Thiosulfate [periplasm]
   Genes: WP_013625746.1

50. L-valine transport via diffusion (extracellular to periplasm) (VALtex)
   L-Valine [extracellular space] <-> L-Valine [periplasm]
   Genes: WP_013625746.1

51. Zinc (Zn+2) transport via diffusion (extracellular to periplasm) (Zn2tex)
   Zinc [extracellular space] <-> Zinc [periplasm]
   Genes: WP_013625746.1